# Carbon fixation in photosynthetic organisms - Nicoliella spurrieriana
KEGG pathway lbe00710
Organism: Nicoliella spurrieriana (Prokaryotes > Bacteria > Bacilli > Nicoliella)
The steps and any description are KEGG's general ones. This genome's genes are matched to them by orthology.
Class: Metabolism > Energy metabolism

[Reactions]
3-Phospho-D-glycerate => 3-Phospho-D-glyceroyl phosphate. ATP + 3-Phospho-D-glycerate <=> ADP + 3-Phospho-D-glyceroyl phosphate (R01512, EC 2.7.2.3). Catalysed by phosphoglycerate kinase: MOO44_01975.
3-Phospho-D-glyceroyl phosphate => D-Glyceraldehyde 3-phosphate. D-Glyceraldehyde 3-phosphate + Orthophosphate + NAD+ <=> 3-Phospho-D-glyceroyl phosphate + NADH + H+ (R01061, EC 1.2.1.12). Catalysed by glyceraldehyde 3-phosphate dehydrogenase (phosphorylating): gap (MOO44_01980).
D-Glyceraldehyde 3-phosphate <=> Glycerone phosphate (R01015, EC 5.3.1.1). Catalysed by triosephosphate isomerase (TIM): tpiA (MOO44_01970).
D-Ribose 5-phosphate <=> D-Ribulose 5-phosphate (R01056, EC 5.3.1.6). Catalysed by ribose 5-phosphate isomerase A: rpiA (MOO44_02300).
D-Xylulose 5-phosphate => D-Ribulose 5-phosphate. D-Ribulose 5-phosphate <=> D-Xylulose 5-phosphate (R01529, EC 5.1.3.1). Catalysed by ribulose-phosphate 3-epimerase: rpe (MOO44_07065).
